One subsystem of model_violacein_fad (27410/group-assignment-2021-group_1_vibrio_natriegens_2021), a genome-scale metabolic model of Vibrio natriegens NBRC 15636 = ATCC 14048 = DSM 759: 3 reactions and 4 genes.
The model file names no subsystems; reactions are grouped by the subsystem or pathway that their identifiers have in BiGG, VMH, KEGG or MetaCyc, so a group may be only a fragment of its pathway.

1. ACP1 FMN, EC 3.1.3.2
   FMN + H2O -> Phosphate + Riboflavin  (cytosol)
   Genes: WP_024372975.1

2. GTP cyclohydrolase II
   GTP + 3 H2O -> Formate + 2 H+ + Diphosphate + 2 5 Diamino 6 hydroxy 4 5 phosphoribosylamino pyrimidine  (cytosol)
   Genes: WP_014231011.1 or WP_020335545.1

3. Diaminohydroxyphosphoribosylaminopyrimidine deaminase
   H+ + H2O + 2 5 Diamino 6 hydroxy 4 5 phosphoribosylamino pyrimidine -> 5-Amino-6-(5'-phosphoribosylamino)uracil + Ammonium  (cytosol)
   Genes: WP_014234077.1

Subsystem: Riboflavin metabolism